EMBL GEMs Segniliparus rugosus ATCC BAA 974: Reactions with no subsystem
Organism: Segniliparus rugosus ATCC BAA 974
16 reactions and 8 genes.

- 4-Carboxymuconolactone -> CO2 + H+ + 5-Oxo-4,5-dihydrofuran-2-acetate in the cytosol. 4 carboxymuconolactone decarboxylase (EC 4.1.1.44), no gene assigned.
- L-Homocysteine + L-Serine -> H2O + L Cystathionine in the cytosol. Cystathionine b synthase, no gene assigned.
- H2O + L Cystathionine -> 2-Oxobutanoate + L-Cysteine + Ammonium in the cytosol. Cystathionine g lyase, encoded by WP_007470608.1.
- L-Cysteine + H+ + NADPH -> L-Alanine + Hydrogen sulfide + NADP+ in the cytosol. Cysteine lyase (nadph), encoded by WP_007471682.1.
- 0.000215957 10-Formyltetrahydrofolate + 0.497466 L-Alanine + 0.000215957 S-Adenosyl-L-methionine + 0.286451 L-Arginine + 0.233442 L-Asparagine + 0.233442 L-Aspartate + 52.4155 ATP + 0.00504062 Calcium + 0.00504062 Chloride + 0.000557809 CoA + 9.68419e-05 Co2+ + 0.129292 CTP + 0.000686609 Cu2+ + 0.0886878 L-Cysteine + 0.0253397 DATP + 0.0261638 DCTP + 0.0261638 DGTP + 0.0253397 DTTP + 0.000215957 FAD + 0.00650293 Fe2+ + 0.00756142 Fe3+ + 0.254849 L-Glutamine + 0.254849 L-Glutamate + 0.59329 Glycine + 0.208303 GTP + 47.0666 H2O + 0.0917461 L-Histidine + 0.281354 L-Isoleucine + 0.189029 Potassium + 0.436303 L-Leucine + 0.332324 L-Lysine + 0.148832 L-Methionine + 0.00840103 Magnesium + 0.000215957 5,10-Methylenetetrahydrofolate + 0.000669178 Mn2+ + 9.68419e-05 Menaquinol 8 + 0.00177318 NAD+ + 0.000432883 NADP+ + 0.179414 L-Phenylalanine + 0.214074 L-Proline + 0.000215957 Pyridoxal 5'-phosphate + 0.000215957 Riboflavin + 0.208977 L-Serine + 0.004201 Sulfate + 0.000215957 5,6,7,8-Tetrahydrofolate + 0.000215957 Thiamine diphosphate + 0.245675 L-Threonine + 0.0550478 L-Tryptophan + 0.133541 L-Tyrosine + 0.0968419 Undecaprenyl-diphospho-N-acetylmuramoyl-(N-acetylglucosamine)-L-ala-D-glu-meso-2,6-diaminopimeloyl-D-ala-D-ala + 0.139553 UTP + 0.409798 L-Valine + 0.000330231 Zinc -> 52.2462 ADP + 52.2462 H+ + 52.242 Phosphate + 0.749462 Diphosphate in the cytosol. Biomass reaction, no gene assigned.
- (S)-3-Hydroxydodecanoyl-CoA <-> H2O + Trans Dodec 2 enoyl CoA in the cytosol. 3 hydroxyacyl CoA dehydratase  3 hydroxydodecanoyl CoA, encoded by WP_021030829.1.
- (S)-2-Acetolactate + H+ + NADPH -> (R)-2,3-Dihydroxy-3-methylbutanoate + NADP+ in the cytosol. Acetohydroxy acid isomeroreductase (EC 1.1.1.86), encoded by WP_007470662.1.
- 3-Oxohexanoyl-CoA + CoA -> Acetyl-CoA + Butanoyl-CoA in the cytosol. 3-ketoacyl-CoA thiolase (EC 2.3.1.9), encoded by WP_007470260.1.
- 3-Oxooctanoyl-CoA + CoA -> Acetyl-CoA + Hexanoyl-CoA (n-C6:0CoA) in the cytosol. 3-ketoacyl-CoA thiolase (EC 2.3.1.9), encoded by WP_007470260.1.
- 3-Oxodecanoyl-CoA + CoA -> Acetyl-CoA + Octanoyl-CoA (n-C8:0CoA) in the cytosol. 3-ketoacyl-CoA thiolase (EC 2.3.1.9), encoded by WP_007470260.1.
- 3-Oxododecanoyl-CoA + CoA -> Acetyl-CoA + Decanoyl-CoA (n-C10:0CoA) in the cytosol. 3-ketoacyl-CoA thiolase (EC 2.3.1.9), encoded by WP_007470260.1.
- 3-Oxotetradecanoyl-CoA + CoA -> Acetyl-CoA + Dodecanoyl-CoA (n-C12:0CoA) in the cytosol. 3-ketoacyl-CoA thiolase (EC 2.3.1.9), encoded by WP_007470260.1.
- 3-Oxohexadecanoyl-CoA + CoA -> Acetyl-CoA + Tetradecanoyl-CoA (n-C14:0CoA) in the cytosol. 3-ketoacyl-CoA thiolase (EC 2.3.1.9), encoded by WP_007470260.1.
- Nicotinate D-ribonucleotide + Diphosphate <-> H+ + Nicotinate + 5-Phospho-alpha-D-ribose 1-diphosphate in the cytosol. Nicotinate phosphoribosyltransferase, encoded by WP_021030445.1.
- 3-Phospho-D-glycerate <-> D-Glycerate 2-phosphate in the cytosol. Phosphoglycerate mutase (EC 5.4.2.12), encoded by WP_007467891.1.
- D-Glucose 6-phosphate + H2O -> D-Glucose + Phosphate in the cytosol. PPGKr (EC 3.1.3.9), encoded by WP_007467778.1.

Genes: WP_007471682.1, WP_007470608.1, WP_021030829.1, WP_007470662.1, WP_007470260.1, WP_021030445.1, WP_007467891.1, WP_007467778.1